Solute transport > channels > AMT family > ammonium transporter (AMT1)
Lotus japonicus, MapMan bin assignment (PLAZA 5.0)

Identifier: 24.3.4.1
Parent bin: Solute transport > channels > AMT family

Genes assigned to this bin (3):
- Lj6g0001958
- Lj5g0015862
- Lj1g0021548
